# Protein homeostasis > ubiquitin-proteasome system > membrane-associated protein degradation > CDC48-NPL4-UFD1 chaperone complex

Organism: Oryza brachyantha
Source: MapMan bin assignment (PLAZA 5.0)

Protein homeostasis > ubiquitin-proteasome system > membrane-associated protein degradation > CDC48-NPL4-UFD1 chaperone complex > platform ATPase component CDC48 (6):
LOC102700464, LOC102707752, LOC102718481, LOC102721446, OB06G10660, OB08G22130

Protein homeostasis > ubiquitin-proteasome system > membrane-associated protein degradation > CDC48-NPL4-UFD1 chaperone complex > component UFD1 (3):
- LOC102708744 (ubiquitin recognition factor in ER-associated degradation protein 1-like)
- LOC102714421 (ubiquitin fusion degradation protein 1 homolog)
- LOC102714980 (ubiquitin fusion degradation protein 1 homolog)

Protein homeostasis > ubiquitin-proteasome system > membrane-associated protein degradation > CDC48-NPL4-UFD1 chaperone complex > component NPL4 (1):
- OB01G25880

Identifier: 19.2.4.1
Parent bin: Protein homeostasis > ubiquitin-proteasome system > membrane-associated protein degradation
Child terms with annotated genes: Protein homeostasis > ubiquitin-proteasome system > membrane-associated protein degradation > CDC48-NPL4-UFD1 chaperone complex > platform ATPase component CDC48 (6); Protein homeostasis > ubiquitin-proteasome system > membrane-associated protein degradation > CDC48-NPL4-UFD1 chaperone complex > component UFD1 (3); Protein homeostasis > ubiquitin-proteasome system > membrane-associated protein degradation > CDC48-NPL4-UFD1 chaperone complex > component NPL4 (1)
